Glycine and Serine Metabolism in Treponema primitia ZAS 1
Subsystem of EMBL GEMs Treponema primitia ZAS 1, a genome-scale metabolic model of Treponema primitia ZAS 1. It holds 6 reactions and 5 genes.
The model file names no subsystems; reactions are grouped by the subsystem or pathway that their identifiers have in BiGG, VMH, KEGG or MetaCyc, so a group may be only a fragment of its pathway.

- ATP + (R)-Glycerate -> D-Glycerate 2-phosphate + ADP + H+ in the cytosol. Glycerate kinase (EC 2.7.1.31), encoded by WP_010258592.1.
- 3-Phospho-D-glycerate + NAD+ -> 3-Phosphohydroxypyruvate + H+ + NADH in the cytosol. Phosphoglycerate dehydrogenase (EC 1.1.1.95), encoded by WP_026043549.1.
- 3-Phosphohydroxypyruvate + L-Glutamate -> 2-Oxoglutarate + O-Phospho-L-serine in the cytosol. Phosphoserine transaminase (EC 2.6.1.52), encoded by WP_010256189.1.
- H2O + O-Phospho-L-serine -> Phosphate + L-Serine in the cytosol. Phosphoserine phosphatase (L-serine) (EC 3.1.3.3), encoded by WP_010256592.1.
- L-Serine + 5,6,7,8-Tetrahydrofolate <-> Glycine + H2O + 5,10-Methylenetetrahydrofolate in the cytosol. Glycine hydroxymethyltransferase, reversible (EC 2.1.2.1), encoded by WP_010263405.1.
- Acetyl-CoA + Glycine <-> L-2-Amino-3-oxobutanoate + CoA in the cytosol. Glycine C-acetyltransferase (EC 2.3.1.37), no gene assigned.